A KEGG organism pathway
Organism: Magnolia sinica (Eukaryotes > Plants > other Core angiosperms > Magnolia family)
Derived from the reference map by orthology, which does not show that the pathway is active here.

## Reactions
- L-Tyrosine => L-Tyrosyl-tRNA(Tyr). ATP + L-Tyrosine + tRNA(Tyr) <=> AMP + Diphosphate + L-Tyrosyl-tRNA(Tyr) (R02918, EC 6.1.1.1). Catalysed by tyrosyl-tRNA synthetase: 131248252, 131223062, 131217646.
- L-Alanine => L-Alanyl-tRNA. ATP + L-Alanine + tRNA(Ala) <=> AMP + Diphosphate + L-Alanyl-tRNA (R03038, EC 6.1.1.7). Catalysed by alanyl-tRNA synthetase: 131228688, 131217040.
- L-Arginine => L-Arginyl-tRNA(Arg). ATP + L-Arginine + tRNA(Arg) <=> AMP + Diphosphate + L-Arginyl-tRNA(Arg) (R03646, EC 6.1.1.19). Catalysed by arginyl-tRNA synthetase: 131222902, 131233919.
- L-Asparagine => L-Asparaginyl-tRNA(Asn). ATP + L-Asparagine + tRNA(Asn) <=> AMP + Diphosphate + L-Asparaginyl-tRNA(Asn) (R03648, EC 6.1.1.22). Catalysed by asparaginyl-tRNA synthetase: 131251732, 131239691, 131239693, 131233944.
- L-Asparaginyl-tRNA(Asn) => L-Aspartyl-tRNA(Asn). L-Asparaginyl-tRNA(Asn) + L-Glutamate + Orthophosphate + ADP <=> L-Aspartyl-tRNA(Asn) + L-Glutamine + ATP + H2O (R04212, EC 6.3.5.6). Catalysed by aspartyl-tRNA(Asn)/glutamyl-tRNA(Gln) amidotransferase subunit A: 131242118; aspartyl-tRNA(Asn)/glutamyl-tRNA(Gln) amidotransferase subunit B: 131240636; aspartyl-tRNA(Asn)/glutamyl-tRNA(Gln) amidotransferase subunit C: 131250945.
- L-Cysteine => L-Cysteinyl-tRNA(Cys). ATP + L-Cysteine + tRNA(Cys) <=> AMP + Diphosphate + L-Cysteinyl-tRNA(Cys) (R03650, EC 6.1.1.16). Catalysed by cysteinyl-tRNA synthetase: 131252992, 131254848, 131230978, 131231430.
- L-Glutamine => Glutaminyl-tRNA. ATP + L-Glutamine + tRNA(Gln) <=> AMP + Diphosphate + Glutaminyl-tRNA (R03652, EC 6.1.1.18). Catalysed by glutaminyl-tRNA synthetase: 131234513.
- Glutaminyl-tRNA => L-Glutamyl-tRNA(Gln). Glutaminyl-tRNA + L-Glutamate + Orthophosphate + ADP <=> L-Glutamyl-tRNA(Gln) + L-Glutamine + ATP + H2O (R03905, EC 6.3.5.7). Catalysed by aspartyl-tRNA(Asn)/glutamyl-tRNA(Gln) amidotransferase subunit A: 131242118; aspartyl-tRNA(Asn)/glutamyl-tRNA(Gln) amidotransferase subunit B: 131240636; aspartyl-tRNA(Asn)/glutamyl-tRNA(Gln) amidotransferase subunit C: 131250945.
- Glycine => Glycyl-tRNA(Gly). ATP + Glycine + tRNA(Gly) <=> AMP + Diphosphate + Glycyl-tRNA(Gly) (R03654, EC 6.1.1.14). Catalysed by glycyl-tRNA synthetase: 131246612; glycyl-tRNA synthetase: 131248189.
- L-Histidine => L-Histidyl-tRNA(His). ATP + L-Histidine + tRNA(His) <=> AMP + Diphosphate + L-Histidyl-tRNA(His) (R03655, EC 6.1.1.21). Catalysed by histidyl-tRNA synthetase: 131224229, 131242651, 131243089.
- L-Isoleucine => L-Isoleucyl-tRNA(Ile). ATP + L-Isoleucine + tRNA(Ile) <=> AMP + Diphosphate + L-Isoleucyl-tRNA(Ile) (R03656, EC 6.1.1.5). Catalysed by isoleucyl-tRNA synthetase: 131230772, 131231605.
- L-Leucine => L-Leucyl-tRNA. ATP + L-Leucine + tRNA(Leu) <=> AMP + Diphosphate + L-Leucyl-tRNA (R03657, EC 6.1.1.4). Catalysed by leucyl-tRNA synthetase: 131220989, 131240739, 131242784.
- L-Lysine => L-Lysyl-tRNA. ATP + L-Lysine + tRNA(Lys) <=> AMP + Diphosphate + L-Lysyl-tRNA (R03658, EC 6.1.1.6). Catalysed by lysyl-tRNA synthetase, class II: 131239771, 131242601.
- L-Methionine => L-Methionyl-tRNA. ATP + L-Methionine + tRNA(Met) <=> AMP + Diphosphate + L-Methionyl-tRNA (R03659, EC 6.1.1.10). Catalysed by methionyl-tRNA synthetase: 131236543, 131229376, 131242624.
- L-Methionyl-tRNA + 10-Formyltetrahydrofolate <=> Tetrahydrofolate + N-Formylmethionyl-tRNA (R03940, EC 2.1.2.9). Catalysed by methionyl-tRNA formyltransferase: 131234465.
- L-Phenylalanine => L-Phenylalanyl-tRNA(Phe). ATP + L-Phenylalanine + tRNA(Phe) <=> AMP + Diphosphate + L-Phenylalanyl-tRNA(Phe) (R03660, EC 6.1.1.20). Catalysed by phenylalanyl-tRNA synthetase alpha chain: 131239708, 131254379; phenylalanyl-tRNA synthetase beta chain: 131216990.
- L-Proline => L-Prolyl-tRNA(Pro). ATP + L-Proline + tRNA(Pro) <=> AMP + Diphosphate + L-Prolyl-tRNA(Pro) (R03661, EC 6.1.1.15). Catalysed by prolyl-tRNA synthetase: 131225099, 131245230, 131233966.
- L-Serine => L-Seryl-tRNA(Ser). ATP + L-Serine + tRNA(Ser) <=> AMP + Diphosphate + L-Seryl-tRNA(Ser) (R03662, EC 6.1.1.11). Catalysed by seryl-tRNA synthetase: 131222798, 131233869.
- L-Threonine => L-Threonyl-tRNA(Thr). ATP + L-Threonine + tRNA(Thr) <=> AMP + Diphosphate + L-Threonyl-tRNA(Thr) (R03663, EC 6.1.1.3). Catalysed by threonyl-tRNA synthetase: 131222966, 131229894.
- L-Tryptophan => L-Tryptophanyl-tRNA(Trp). ATP + L-Tryptophan + tRNA(Trp) <=> AMP + Diphosphate + L-Tryptophanyl-tRNA(Trp) (R03664, EC 6.1.1.2). Catalysed by tryptophanyl-tRNA synthetase: 131222936, 131240277.
- L-Valine => L-Valyl-tRNA(Val). ATP + L-Valine + tRNA(Val) <=> AMP + Diphosphate + L-Valyl-tRNA(Val) (R03665, EC 6.1.1.9). Catalysed by valyl-tRNA synthetase: 131220902, 131249164.
- L-Aspartate => L-Aspartyl-tRNA(Asp). tRNA(Asp) + L-Aspartate + ATP <=> L-Aspartyl-tRNA(Asp) + Diphosphate + AMP (R05577, EC 6.1.1.12). Catalysed by aspartyl-tRNA synthetase: 131219167; aspartyl-tRNA synthetase: 131256576, 131228752.
- L-Glutamate => L-Glutamyl-tRNA(Glu). tRNA(Glu) + L-Glutamate + ATP <=> L-Glutamyl-tRNA(Glu) + Diphosphate + AMP (R05578, EC 6.1.1.17). Catalysed by glutamyl-tRNA synthetase: 131219232, 131224862, 131247015.
- L-Serine => L-Seryl-tRNA(Sec). ATP + L-Serine + tRNA(Sec) <=> AMP + Diphosphate + L-Seryl-tRNA(Sec) (R08218, EC 6.1.1.11). Catalysed by seryl-tRNA synthetase: 131222798, 131233869.

This pathway is Aminoacyl-tRNA biosynthesis - Magnolia sinica.
KEGG pathway msin00970
Class: Genetic Information Processing > Translation
